Sulfur metabolism in Salinisphaera shabanensis E1L3A
Subsystem of EMBL GEMs Salinisphaera shabanensis E1L3A, a genome-scale metabolic model of Salinisphaera shabanensis E1L3A. It holds 3 reactions and 1 gene.
The model file names no subsystems; reactions are grouped by the subsystem or pathway that their identifiers have in BiGG, VMH, KEGG or MetaCyc, so a group may be only a fragment of its pathway.

reaction | equation | compartment | EC | gene rule | PMID
FDMOtau: FMNH2 dependent monooxygenase | Reduced FMN + O2 + Taurine => Aminoacetaldehyde + FMN + H+ + H2O + Sulfite | cytosol | - | - | -
ALDD31: Aminoacetaldehyde oxidation | Aminoacetaldehyde + H2O + NAD+ => Glycine + 2 H+ + NADH | cytosol | - | WP_006913223.1 | -
MSULR: Metanesulfonate reductase  NADPH2 | 3 H2O + 3 NADP+ + Methanethiol <=> 4 H+ + Methanesulfonate + 3 NADPH | cytosol | 1.8.2.2 | - | -